Organism: Rhizobium vallis. Proteins placed by automatic annotation (unreviewed entries).

Sub-pathway: 2,5-dioxopentanoate from D-glucarate
Step 2 of 2: 5-dehydro-4-deoxyglucarate dehydratase (EC 4.2.1.41). Genes: kdgD (EFQ99_11270, A0A3S0Y6B4)
  5-dehydro-4-deoxy-D-glucarate + H(+) = 2,5-dioxopentanoate + CO2 + H2O [RHEA:24608]

Pathway: D-glucarate degradation (carbohydrate acid metabolism) in Rhizobium vallis.
